Organism: Indibacter alkaliphilus LW1. Proteins placed by automatic annotation (unreviewed entries).

Sub-pathway: CoA from (R)-pantothenate
Step 1 of 5: pantothenate kinase (EC 2.7.1.33). Genes: coaX (A33Q_4289, S2DJN5), coaX (A33Q_4261, S2DQM9)
  (R)-pantothenate + ATP = (R)-4'-phosphopantothenate + ADP + H(+) [RHEA:16373]
Step 3 of 5: phosphopantothenoylcysteine decarboxylase (EC 4.1.1.36); phosphopantothenate--cysteine ligase (CTP) (EC 6.3.2.5). Genes: coaBC (A33Q_0076, S2DNV8)
  N-[(R)-4-phosphopantothenoyl]-L-cysteine + H(+) = (R)-4'-phosphopantetheine + CO2 [RHEA:16793]
  (R)-4'-phosphopantothenate + L-cysteine + CTP = N-[(R)-4-phosphopantothenoyl]-L-cysteine + CMP + diphosphate + H(+) [RHEA:19397]
Step 4 of 5: pantetheine-phosphate adenylyltransferase (EC 2.7.7.3). Genes: coaD (A33Q_4013, S2CZT5)
  (R)-4'-phosphopantetheine + ATP + H(+) = 3'-dephospho-CoA + diphosphate [RHEA:19801]
Step 5 of 5: dephospho-CoA kinase (EC 2.7.1.24). Genes: coaE (A33Q_0243, S2DLW3)
  3'-dephospho-CoA + ATP = ADP + CoA + H(+) [RHEA:18245]

Pathway: coenzyme A biosynthesis (cofactor biosynthesis) in Indibacter alkaliphilus LW1.
